Organism: Pontixanthobacter aestiaquae. Proteins placed by automatic annotation (unreviewed entries).

Member: phosphatidylglycerol--prolipoprotein diacylglyceryl transferase (EC 2.5.1.145). Genes: lgt (GRI35_03015, A0A844Z4Z8)
  L-cysteinyl-[prolipoprotein] + a 1,2-diacyl-sn-glycero-3-phospho-(1'-sn-glycerol) = an S-1,2-diacyl-sn-glyceryl-L-cysteinyl-[prolipoprotein] + sn-glycerol 1-phosphate + H(+) [RHEA:56712]

Pathway: lipoprotein biosynthesis (diacylglyceryl transfer) (protein modification) in Pontixanthobacter aestiaquae.
